One subsystem of Gut microbiome atlas model msp_0765, a genome-scale metabolic model of unclassified Prevotellaceae (metagenomic species pangenome msp_0765): 7 reactions.
The model file names no subsystems; reactions are grouped by the subsystem or pathway that their identifiers have in BiGG, VMH, KEGG or MetaCyc, so a group may be only a fragment of its pathway.

1. Formate:NAD+ oxidoreductase, EC 1.2.1.2
   NAD + Formate => NADH + CO2  (cytosol)

2. glycine synthase, EC 2.1.2.10
   NAD + Glycine + Tetrahydrofolate <=> NADH + CO2 + NH3 + 5-10-Methylenetetrahydrofolate  (cytosol)

3. glycolaldehyde:NAD+ oxidoreductase, EC 1.2.1.21
   H2O + NAD + Glycolaldehyde => NADH + 2 H+ + Glycolate  (cytosol)

4. (S)-2-Hydroxy-acid:oxygen 2-oxidoreductase, EC 1.1.3.15
   O2 + Glycolate => H2O2 + Glyoxalate  (cytosol)

5. Glycolate:NAD+ oxidoreductase, EC 1.1.1.26, 1.1.1.29
   NADH + Glyoxalate + H+ => NAD + Glycolate  (cytosol)

6. 2-Phosphoglycolate phosphohydrolase, EC 3.1.3.18
   H2O + 2-Phosphoglycolate => Phosphate + H+ + Glycolate  (cytosol)

7. L-Glutamate:ferredoxin oxidoreductase (transaminating), EC 1.4.7.1
   2-Oxoglutarate + L-Glutamine + 2 H+ + 2 Reducedferredoxin => 2 L-Glutamate + 2 Oxidizedferredoxin  (cytosol)

Subsystem: Glyoxylate and dicarboxylate metabolism